Isopentenyl diphosphate biosynthesis via DXP pathway in Acidiphilium rubrum

Class: Isoprenoid biosynthesis. Proteins placed by automatic annotation (unreviewed entries).

Sub-pathway: isopentenyl diphosphate from 1-deoxy-D-xylulose 5-phosphate
Step 1 of 6: 1-deoxy-D-xylulose-5-phosphate reductoisomerase (EC 1.1.1.267). Genes: dxr (SAMN05421828_1515, A0A8G2CP28)
  2-C-methyl-D-erythritol 4-phosphate + NADP(+) = 1-deoxy-D-xylulose 5-phosphate + NADPH + H(+) [RHEA:13717]
Step 2 of 6: 2-C-methyl-D-erythritol 4-phosphate cytidylyltransferase (EC 2.7.7.60). Genes: ispD (SAMN05421828_10822, A0A8G2FDX2)
  2-C-methyl-D-erythritol 4-phosphate + CTP + H(+) = 4-CDP-2-C-methyl-D-erythritol + diphosphate [RHEA:13429]
Step 3 of 6: 4-(cytidine 5'-diphospho)-2-C-methyl-D-erythritol kinase (EC 2.7.1.148). Genes: ispE (SAMN05421828_10276, A0A8G2FF93)
  4-CDP-2-C-methyl-D-erythritol + ATP = 4-CDP-2-C-methyl-D-erythritol 2-phosphate + ADP + H(+) [RHEA:18437]
Step 4 of 6: 2-C-methyl-D-erythritol 2,4-cyclodiphosphate synthase (EC 4.6.1.12). Genes: ispF (SAMN05421828_1282, A0A8G2FLP1)
  4-CDP-2-C-methyl-D-erythritol 2-phosphate = 2-C-methyl-D-erythritol 2,4-cyclic diphosphate + CMP [RHEA:23864]
Step 5 of 6: (E)-4-hydroxy-3-methylbut-2-enyl-diphosphate synthase (flavodoxin) (EC 1.17.7.3). Genes: ispG (SAMN05421828_103214, A0A8G2FCF6)
  (2E)-4-hydroxy-3-methylbut-2-enyl diphosphate + oxidized [flavodoxin] + H2O + 2 H(+) = 2-C-methyl-D-erythritol 2,4-cyclic diphosphate + reduced [flavodoxin] [RHEA:43604]
Step 6 of 6: 4-hydroxy-3-methylbut-2-enyl diphosphate reductase (EC 1.17.7.4). Genes: ispH (SAMN05421828_12912, A0A8G2CNA1)
  dimethylallyl diphosphate + 2 oxidized [2Fe-2S]-[ferredoxin] + H2O = (2E)-4-hydroxy-3-methylbut-2-enyl diphosphate + 2 reduced [2Fe-2S]-[ferredoxin] + 2 H(+) [RHEA:24825]
  isopentenyl diphosphate + 2 oxidized [2Fe-2S]-[ferredoxin] + H2O = (2E)-4-hydroxy-3-methylbut-2-enyl diphosphate + 2 reduced [2Fe-2S]-[ferredoxin] + 2 H(+) [RHEA:24488]
